L-threonine biosynthesis in Candidatus Electronema aureum

Class: Amino-acid biosynthesis. Proteins placed by automatic annotation (unreviewed entries).

Sub-pathway: L-threonine from L-aspartate
Step 1 of 5: aspartate kinase (EC 2.7.2.4). Genes: CDV28_1205 (A0A521G0U4)
  L-aspartate + ATP = 4-phospho-L-aspartate + ADP [RHEA:23776]
Step 2 of 5: aspartate-semialdehyde dehydrogenase (EC 1.2.1.11). Genes: asd (CDV28_10767, A0A521G352)
  L-aspartate 4-semialdehyde + phosphate + NADP(+) = 4-phospho-L-aspartate + NADPH + H(+) [RHEA:24284]
Step 3 of 5: homoserine dehydrogenase (EC 1.1.1.3). Genes: CDV28_11743 (A0A521G1B5)
  L-homoserine + NADP(+) = L-aspartate 4-semialdehyde + NADPH + H(+) [RHEA:15761]
